N-Acetylneuraminate, N-Acetylmannosamine, and N-Acetylglucosamine Degradation (SMP0471400)

Organism: Parasutterella excrementihominis YIT 11859
Category: Metabolite Pathway / Metabolic
Propagated by homology from SMP0002044

Summary
The degradation of N-acetylneuraminate begins with its incorporation into the cytosol through a hydrogen symporter. Once inside the cytosol it is degraded by a N-acetylneuraminate lyase resulting in a release of a pyruvic acid and N-acetymannosamine. The latter compound is phosphorylated by an ATP driven N-Acetylmannosamine kinase resulting in the release of an ADP, a hydrogen ion and a N-Acetyl-D-mannosamine 6-phosphate. This phosphorylated compound is then metabolized by a putative N-acetylmannosamine-6-phosphate 2-epimerase resulting in the release of a N-Acetyl-D-glucosamine 6-phosphate. This compound is then deacetylated through a N-acetylglucosamine-6-phosphate deacetylase resulting in the release of an Acetic acid and a glucosamine 6-phosphate This compound can then be deaminated through a glucosamine-6-phosphate deaminase resulting in the release of an ammonium and a beta-D-fructofuranose 6-phosphate which can then be incorporated into the glycolysis pathway.

Proteins
4-hydroxy-tetrahydrodipicolinate synthase; Dihydropteroate synthase; Pyruvate dehydrogenase

Genes in the diagram
HMPREF9439_01329, dapA, HMPREF9439_02695, HMPREF9439_00400, HMPREF9439_00269, HMPREF9439_00572

Compounds and other labels in the diagram
Acetic acid; Adenosine diphosphate; Adenosine triphosphate; Ammonium; D-glucosamine 6-phosphate; Glucosamine 6-phosphate; Hydrogen Ion; N-Acetyl-D-Glucosamine 6-Phosphate; N-Acetyl-D-mannosamine 6-phosphate; N-Acetylmannosamine; N-Acetylneuraminic acid; Protein; Pyruvic acid; Water; β-D-fructofuranose 6-phosphate

Reactions among these elements
1. Glucosamine 6-phosphate => D-glucosamine 6-phosphate